Tetrahydrofolate biosynthesis in Zhouia amylolytica AD3

Class: Cofactor biosynthesis. Proteins placed by automatic annotation (unreviewed entries).

Sub-pathway: 2-amino-4-hydroxy-6-hydroxymethyl-7,8-dihydropteridine diphosphate from 7,8-dihydroneopterin triphosphate
Step 3 of 4: dihydroneopterin aldolase (EC 4.1.2.25). Genes: P278_28840 (W2UIT5)
  7,8-dihydroneopterin = 6-hydroxymethyl-7,8-dihydropterin + glycolaldehyde [RHEA:10540]

Sub-pathway: 5,6,7,8-tetrahydrofolate from 7,8-dihydrofolate
Step 1 of 1: dihydrofolate reductase (EC 1.5.1.3). Genes: P278_22090 (W2UNK3)
  (6S)-5,6,7,8-tetrahydrofolate + NADP(+) = 7,8-dihydrofolate + NADPH + H(+) [RHEA:15009]

Not placed at a step:
Other members. Genes: P278_22740 (W2ULZ4)
